A KEGG organism pathway
Organism: Flavobacterium acetivorans (Prokaryotes > Bacteria > Bacteroidota > Flavobacterium)
Genes are placed on KEGG's reference pathway by orthology. The organism may not use every step.
Only part of this genome's gene assignments is listed here.

Reactions:
3-Methyl-2-oxobutanoic acid => 2-Dehydropantoate. 5,10-Methylenetetrahydrofolate + 3-Methyl-2-oxobutanoic acid + H2O <=> Tetrahydrofolate + 2-Dehydropantoate (R01226, EC 2.1.2.11). Catalysed by 3-methyl-2-oxobutanoate hydroxymethyltransferase: panB (LNP19_14045).
Pantetheine 4'-phosphate <=> Dephospho-CoA. ATP + Pantetheine 4'-phosphate <=> Diphosphate + Dephospho-CoA (R03035, EC 2.7.7.3). Catalysed by pantetheine-phosphate adenylyltransferase: coaD (LNP19_08755).
(R)-Pantoate + beta-Alanine => Pantothenate. ATP + (R)-Pantoate + beta-Alanine <=> AMP + Diphosphate + Pantothenate (R02473, EC 6.3.2.1). Catalysed by pantoate--beta-alanine ligase: panC (LNP19_04820).
Dephospho-CoA => CoA. ATP + Dephospho-CoA <=> ADP + CoA (R00130, EC 2.7.1.24). Catalysed by dephospho-CoA kinase: coaE (LNP19_13750).
Pyruvate => (S)-2-Acetolactate. (S)-2-Acetolactate + CO2 <=> 2 Pyruvate (R00226, EC 2.2.1.6). Catalysed by acetolactate synthase I/II/III large subunit: ilvB (LNP19_12335); acetolactate synthase I/III small subunit: ilvN (LNP19_07235), ilvN (LNP19_12330).
(S)-2-Acetolactate => (R)-2,3-Dihydroxy-3-methylbutanoate. (R)-2,3-Dihydroxy-3-methylbutanoate + NADP+ <=> (S)-2-Acetolactate + NADPH + H+ (R04439, EC 1.1.1.86). Catalysed by ketol-acid reductoisomerase: ilvC (LNP19_12325).
(R)-2,3-Dihydroxy-3-methylbutanoate => 3-Methyl-2-oxobutanoic acid. (R)-2,3-Dihydroxy-3-methylbutanoate <=> 3-Methyl-2-oxobutanoic acid + H2O (R04441, EC 4.2.1.9). Catalysed by dihydroxy-acid dehydratase: ilvD (LNP19_12340).

This pathway is Pantothenate and CoA biosynthesis - Flavobacterium acetivorans.
KEGG pathway fav00770
Class: Metabolism > Metabolism of cofactors and vitamins

Modules complete in this genome:
Valine/isoleucine biosynthesis, pyruvate => valine / 2-oxobutanoate => isoleucine (M00019)
Pantothenate biosynthesis, valine/L-aspartate => pantothenate (M00119)
Coenzyme A biosynthesis, pantothenate => CoA (M00120)
